fatty acid beta-oxidation V (unsaturated, odd number, di-isomerase-dependent)

Organism: Saccharomyces cerevisiae S288C
Source: YeastCyc 27.5
This pathway was predicted computationally in this organism.

Identifier: PWY-6837
Pathway class: Fatty Acid Degradation
Linked pathways: a (2E)-2-enoyl-CoA -> fatty acid β-oxidation (peroxisome); a (5Z)-alkan-5-enoyl-CoA -> fatty acid β-oxidation (peroxisome)
Evidence: computational

Reactions in order:
1. a (5Z)-alkan-5-enoyl-CoA + oxygen => a (2E,5Z)-alka-2,5-dienoyl-CoA + hydrogen peroxide (EC 1.3.3.6; RXN-12518)
   enzyme: fatty-acyl coenzyme A oxidase, encoded by POX1 (YGL205W)
2. a (2E,5Z)-alka-2,5-dienoyl-CoA <=> a (3E,5Z)-alka-3,5-dienoyl-CoA (EC 5.3.3.8; RXN-12519)
   enzyme: putative dodecenoyl-CoA isomerase, encoded by DCI1 (YOR180C)
   enzyme: d3,d2-Enoyl-CoA Isomerase, encoded by ECI1 (YLR284C)
3. a (3E,5Z)-alka-3,5-dienoyl-CoA => a (2E,4E)-2,4-dienoyl-CoA (EC 5.3.3.21; RXN-12520)
   enzyme: Δ3,5-Δ2,4-dienoyl-CoA isomerase, encoded by DCI1 (YOR180C); evidence: experimental, PMID 10381339, 10455114, 19830908, 10639339, 11302517
4. a (2E,4E)-2,4-dienoyl-CoA + NADPH + H+ => a (3E)-3-enoyl-CoA + NADP+ (EC 1.3.1.124; RXN-7911)
   enzyme: 2,4-dienoyl-CoA reductase, encoded by SPS19 (YNL202W)
5. a (3E)-3-enoyl-CoA <=> a (2E)-2-enoyl-CoA (EC 5.3.3.8; RXN-7836)
   enzyme: putative dodecenoyl-CoA isomerase, encoded by DCI1 (YOR180C)
   enzyme: d3,d2-Enoyl-CoA Isomerase, encoded by ECI1 (YLR284C)

Genes (4): POX1, DCI1, ECI1, SPS19
